# Sulfur relay system - Polynucleobacter antarcticus
KEGG pathway pani04122
Organism: Polynucleobacter antarcticus (Prokaryotes > Bacteria > Betaproteobacteria > Polynucleobacter)
Derived from the reference map by orthology, which does not show that the pathway is active here.
Only part of this genome's gene assignments is listed here.
Class: Genetic Information Processing > Folding, sorting and degradation

Genes
  DCO16_09295: sulfurtransferase [K01011; EC 2.8.1.1, 2.8.1.2]
  thiS (DCO16_05890): sulfur carrier protein [K03154]
  moaD (DCO16_08045): sulfur-carrier protein [K03636]
  moaC (DCO16_09805): cyclic pyranopterin monophosphate synthase [K03637; EC 4.6.1.17]
  moaA (DCO16_08325): GTP 3',8-cyclase [K03639; EC 4.1.99.22]
